Pathway: Amino sugar and nucleotide sugar metabolism - Candidatus Desulfovibrio trichonymphae
KEGG pathway dtr00520
Organism: Candidatus Desulfovibrio trichonymphae (Prokaryotes > Bacteria > Thermodesulfobacteriota > Desulfovibrio)
Projected from a reference pathway through KEGG orthologs, so not all of it need apply to this organism.
Class: Metabolism > Glycan biosynthesis and metabolism

## UDP-MurNAc biosynthesis, Fru-6P => UDP-MurNAc (module M00995, complete in this genome)
(1) D-Fructose 6-phosphate => D-Glucosamine 6-phosphate. L-Glutamine + D-Fructose 6-phosphate <=> L-Glutamate + D-Glucosamine 6-phosphate (R00768, EC 2.6.1.16). Catalysed by glutamine---fructose-6-phosphate transaminase (isomerizing): glmS (RSDT_0300).
(2) D-Glucosamine 6-phosphate <=> alpha-D-Glucosamine 1-phosphate. alpha-D-Glucosamine 1-phosphate <=> D-Glucosamine 6-phosphate (R02060, EC 5.4.2.10). Catalysed by phosphoglucosamine mutase: glmM (RSDT_0725).
(3) alpha-D-Glucosamine 1-phosphate => N-Acetyl-alpha-D-glucosamine 1-phosphate. Acetyl-CoA + alpha-D-Glucosamine 1-phosphate <=> CoA + N-Acetyl-alpha-D-glucosamine 1-phosphate (R05332, EC 2.3.1.157). Catalysed by bifunctional UDP-N-acetylglucosamine pyrophosphorylase / glucosamine-1-phosphate N-acetyltransferase: glmU (RSDT_0676).
(4) N-Acetyl-alpha-D-glucosamine 1-phosphate => UDP-N-acetyl-alpha-D-glucosamine. UTP + N-Acetyl-alpha-D-glucosamine 1-phosphate <=> Diphosphate + UDP-N-acetyl-alpha-D-glucosamine (R00416, EC 2.7.7.23). Catalysed by bifunctional UDP-N-acetylglucosamine pyrophosphorylase / glucosamine-1-phosphate N-acetyltransferase: glmU.
(5) UDP-N-acetyl-alpha-D-glucosamine => UDP-N-acetyl-3-(1-carboxyvinyl)-D-glucosamine. Phosphoenolpyruvate + UDP-N-acetyl-alpha-D-glucosamine <=> UDP-N-acetyl-3-(1-carboxyvinyl)-D-glucosamine + Orthophosphate (R00660, EC 2.5.1.7). Catalysed by UDP-N-acetylglucosamine 1-carboxyvinyltransferase: murA (RSDT_1022).
(6) UDP-N-acetyl-3-(1-carboxyvinyl)-D-glucosamine => UDP-N-acetylmuramate. UDP-N-acetylmuramate + NAD+ <=> UDP-N-acetyl-3-(1-carboxyvinyl)-D-glucosamine + NADH + H+ (R03191, EC 1.3.1.98). Catalysed by UDP-N-acetylmuramate dehydrogenase: murB (RSDT_0348). Alternatively: UDP-N-acetylmuramate + NADP+ <=> UDP-N-acetyl-3-(1-carboxyvinyl)-D-glucosamine + NADPH + H+ (R03192, EC 1.3.1.98). Catalysed by UDP-N-acetylmuramate dehydrogenase: murB.

## UDP-GlcA/GalA biosynthesis, UDP-Glc => UDP-GlcA => UDP-GalA (module M00999, complete in this genome)
(1) UDP-glucose => UDP-glucuronate. UDP-glucose + H2O + 2 NAD+ <=> UDP-glucuronate + 2 NADH + 2 H+ (R00286, EC 1.1.1.22). Catalysed by UDPglucose 6-dehydrogenase: ugd (RSDT_0553).
(2) UDP-glucuronate <=> UDP-D-galacturonate (R01385, EC 5.1.3.6). Catalysed by UDP-glucuronate 4-epimerase: lspL (RSDT_0707).

## UDP-Glc biosynthesis, Glc => UDP-Glc (module M00549, partly present)
(1) alpha-D-Glucose => alpha-D-Glucose 6-phosphate. Reaction R01786 or R02189. No gene is listed for this step.
(2) alpha-D-Glucose 6-phosphate <=> D-Glucose 1-phosphate. D-Glucose 1-phosphate <=> alpha-D-Glucose 6-phosphate (R00959, EC 5.4.2.2). Catalysed by phosphoglucomutase: pgm (RSDT_0341).
(3) D-Glucose 1-phosphate <=> UDP-glucose. UTP + D-Glucose 1-phosphate <=> Diphosphate + UDP-glucose (R00289, EC 2.7.7.9). Catalysed by UTP--glucose-1-phosphate uridylyltransferase: galU (RSDT_0062).

## GDP-Man biosynthesis, Fru-6P => GDP-Man (module M01000, partly present)
(1) D-Fructose 6-phosphate <=> D-Mannose 6-phosphate. D-Mannose 6-phosphate <=> D-Fructose 6-phosphate (R00772, EC 5.3.1.8). Catalysed by mannose-1-phosphate guanylyltransferase / mannose-6-phosphate isomerase: manC (RSDT_0627).
(2) D-Mannose 6-phosphate <=> D-Mannose 1-phosphate. Reaction R01818. No gene is listed for this step.
(3) D-Mannose 1-phosphate <=> GDP-mannose. GTP + D-Mannose 1-phosphate <=> Diphosphate + GDP-mannose (R00885, EC 2.7.7.13). Catalysed by mannose-1-phosphate guanylyltransferase / mannose-6-phosphate isomerase: manC.

## Further reactions
UDP-glucuronate => UDP-D-xylose. UDP-glucuronate <=> UDP-D-xylose + CO2 (R01384, EC 4.1.1.35). Catalysed by UDP-glucuronate decarboxylase: ytcB (RSDT_0101).
UDP-glucose <=> UDP-alpha-D-galactose (R00291, EC 5.1.3.2). Catalysed by UDP-glucose 4-epimerase: galE (RSDT_0151), galE (RSDT_0591), RSDT_0942.
UDP-N-acetyl-alpha-D-glucosamine <=> UDP-N-acetyl-D-galactosamine (R00418, EC 5.1.3.7). Catalysed by UDP-N-acetylglucosamine/UDP-N-acetyl-alpha-D-glucosaminouronate 4-epimerase: wbpP (RSDT_1073).
alpha-D-Glucose 6-phosphate <=> beta-D-Fructose 6-phosphate (R02740, EC 5.3.1.9). Catalysed by glucose-6-phosphate isomerase: pgi (RSDT_0952).
alpha-D-Glucose 6-phosphate <=> D-Fructose 6-phosphate (R13199, EC 5.3.1.9). Catalysed by glucose-6-phosphate isomerase: pgi.
D-Glucose 1-phosphate <=> CDP-glucose. CTP + D-Glucose 1-phosphate <=> Diphosphate + CDP-glucose (R00956, EC 2.7.7.33). Catalysed by glucose-1-phosphate cytidylyltransferase: rfbF (RSDT_0482).
D-Mannose => D-Mannose 6-phosphate. Protein N(pi)-phospho-L-histidine + D-Mannose <=> Protein histidine + D-Mannose 6-phosphate (R02630, EC 2.7.1.191). Catalysed by mannose PTS system EIIA component: RSDT_0609.

## Other genes on the map
wbpO (RSDT_0456): UDP-N-acetyl-D-galactosamine dehydrogenase [K02474; EC 1.1.1.136, 1.1.1.-]
RSDT_0946: SpsC-like aminotransferase putatively involved in cell wall biogenesis [K13010; EC 2.6.1.102]
rfbG (RSDT_0483): CDP-glucose 4,6-dehydratase [K01709; EC 4.2.1.45]

## Modules complete in this genome
UDP-GlcNAc biosynthesis, prokaryotes, Fru-6P => UDP-GlcNAc (M00909)
UDP-MurNAc biosynthesis, Fru-6P => UDP-MurNAc (M00995)
UDP-GlcA/GalA biosynthesis, UDP-Glc => UDP-GlcA => UDP-GalA (M00999)
